Organism: Coraliomargarita akajimensis DSM 45221. Proteins placed by automatic annotation (unreviewed entries).

Member: glycerol-3-phosphate dehydrogenase [NAD(P)(+)] (EC 1.1.1.94); glycerol-3-phosphate dehydrogenase (NAD(+)) (EC 1.1.1.8). Genes: gpsA (Caka_2245, D5EMA2)
  sn-glycerol 3-phosphate + NAD(+) = dihydroxyacetone phosphate + NADH + H(+) [RHEA:11092]
  sn-glycerol 3-phosphate + NADP(+) = dihydroxyacetone phosphate + NADPH + H(+) [RHEA:11096]

Pathway: glycerophospholipid metabolism (membrane lipid metabolism) in Coraliomargarita akajimensis DSM 45221.
